# Klebsiella pneumoniae KP20194d

Carbohydrate-active enzymes of this genome, by CAZy family (locus or protein name [GenBank protein]).
Taxonomy ID: 573
Lineage: cellular organisms; Bacteria; Pseudomonadati; Pseudomonadota; Gammaproteobacteria; Enterobacterales; Enterobacteriaceae; Klebsiella; complex; Klebsiella pneumoniae
Glycoside Hydrolases (GH) in 75 proteins; GlycosylTransferases (GT) in 43 proteins; Polysaccharide Lyases (PL) in 1 proteins; Carbohydrate Esterases (CE) in 5 proteins; Carbohydrate-Binding Modules (CBM) in 13 proteins

GH1
  HUS06_05760 [QKT46566.1]
  HUS06_08465 (AscB) [QKT47067.1]
  HUS06_18590 [QKT48902.1]
  HUS06_05675 [QKT46549.1]
  HUS06_04410 [QKT46309.1]
  HUS06_07195 [QKT46832.1]
  HUS06_11955 [QKT47684.1]
  HUS06_04820 [QKT46383.1]
GH2
  HUS06_13890 [QKT48040.1]
GH3
  HUS06_17095 (NagZ) [QKT48631.1]
  HUS06_08505 (BglX) [QKT47075.1]
GH4
  HUS06_00490 [QKT45578.1]
  HUS06_24135 [QKT49914.1]
  HUS06_15955 [QKT48419.1]
  HUS06_13455 [QKT47957.1]
  HUS06_24860 [QKT50047.1]
  HUS06_15385 [QKT48317.1]
  HUS06_00115 [QKT45511.1]
GH5+CBM35
  HUS06_05670 [QKT46548.1]
GH8
  HUS06_01195 (BcsZ) [QKT45709.1]
  HUS06_01155 [QKT45702.1]
GH13
  HUS06_00910 [QKT45656.1]
  HUS06_09530 (AmyA) [QKT47254.1]
  HUS06_24125 (TreC) [QKT49912.1]
  HUS06_12610 [QKT47808.1]
GH18
  HUS06_16170 [QKT48461.1]
GH19
  HUS06_07130 [QKT46819.1]
GH23
  HUS06_10140 (EmtA) [QKT47365.1]
  HUS06_23100 (SltY) [QKT49730.1]
  HUS06_25155 [QKT50103.1]
  HUS06_04070 (MltC) [QKT50436.1]
  HUS06_15070 [QKT48260.1]
  HUS06_06635 (MltF) [QKT46724.1]
GH23+CBM50+CBM50
  HUS06_21875 (MltD) [QKT49508.1]
GH24
  HUS06_16615 [QKT48542.1]
  HUS06_15165 [QKT48276.1]
  HUS06_18310 [QKT48852.1]
  HUS06_06205 [QKT46648.1]
GH31
  HUS06_00480 (YicI) [QKT45576.1]
  HUS06_18565 [QKT48897.1]
GH32
  HUS06_04760 [QKT50445.1]
  HUS06_20335 [QKT49219.1]
GH33
  HUS06_13770 [QKT48018.1]
GH36
  HUS06_26380 [QKT50317.1]
GH37
  HUS06_01255 (TreF) [QKT45720.1]
  HUS06_10150 [QKT47367.1]
GH39
  HUS06_08850 [QKT47141.1]
GH42
  HUS06_20780 [QKT49301.1]
GH43
  HUS06_22465 [QKT49608.1]
GH43+CBM91
  HUS06_23810 [QKT49855.1]
  HUS06_03630 [QKT46168.1]
GH53
  HUS06_20785 [QKT49302.1]
GH77
  HUS06_01675 (MalQ) [QKT45801.1]
GH78
  HUS06_12685 [QKT47821.1]
  HUS06_12340 [QKT47758.1]
GH102
  HUS06_05180 (MltA) [QKT46452.1]
GH103
  HUS06_05840 (MltB) [QKT46582.1]
GH105
  HUS06_09695 [QKT47281.1]
GH108
  HUS06_16805 [QKT48576.1]
  HUS06_15505 [QKT48336.1]
GH186
  HUS06_17305 (MdoG) [QKT48667.1]
  HUS06_12045 [QKT47702.1]
GHnc
  HUS06_03815 [QKT46200.1]
  HUS06_09280 [QKT47216.1]
  HUS06_00915 [QKT45657.1]
  HUS06_28615 [QKT50926.1]
  HUS06_15440 [QKT48327.1]
  HUS06_28110 [QKT50837.1]
  HUS06_29170 [QKT51028.1]
  HUS06_17140 (YceG) [QKT48639.1]
GT2
  HUS06_24800 (PgaC) [QKT50035.1]
  HUS06_01135 (BcsA) [QKT45698.1]
  HUS06_00715 [QKT45620.1]
  HUS06_08835 [QKT47138.1]
  HUS06_08950 [QKT47159.1]
  HUS06_01370 (ArnC) [QKT45743.1]
  HUS06_00780 [QKT45633.1]
  HUS06_17300 (MdoH) [QKT48666.1]
  HUS06_00705 [QKT45618.1]
  HUS06_01185 (BcsA) [QKT50412.1]
  HUS06_08960 [QKT47161.1]
GT4
  HUS06_08955 [QKT47160.1]
  HUS06_08855 [QKT47142.1]
  HUS06_00725 [QKT45622.1]
  HUS06_08845 [QKT47140.1]
  HUS06_00720 [QKT45621.1]
GT5
  HUS06_01625 (GlgA) [QKT45791.1]
GT9
  HUS06_00760 (RfaF) [QKT45629.1]
  HUS06_00755 (RfaC) [QKT45628.1]
  HUS06_00730 (RfaQ) [QKT45623.1]
  HUS06_00740 [QKT45625.1]
  HUS06_16280 [QKT50556.1]
GT19
  HUS06_22030 (LpxB) [QKT49531.1]
GT20
  HUS06_09680 (OtsA) [QKT47278.1]
GT26
  HUS06_25915 (RffM) [QKT50232.1]
GT28
  HUS06_22565 (MurG) [QKT49628.1]
GT30
  HUS06_00710 (WaaA) [QKT45619.1]
GT35
  HUS06_01670 (MalP) [QKT45800.1]
  HUS06_01630 (GlgP) [QKT45792.1]
GT51
  HUS06_02610 (MtgA) [QKT45979.1]
  HUS06_06805 (PbpC) [QKT46757.1]
  HUS06_22185 (MrcB) [QKT49559.1]
  HUS06_01770 (MrcA) [QKT45819.1]
GT56
  HUS06_25925 [QKT50234.1]
GT73
  HUS06_00750 [QKT45627.1]
GT83
  HUS06_01385 (ArnT) [QKT45746.1]
GT111+GT8
  HUS06_08940 [QKT47157.1]
GT119
  HUS06_22570 (FtsW) [QKT49629.1]
  HUS06_19495 (MrdB) [QKT49059.1]
GT120
  HUS06_25920 (WzyE) [QKT50233.1]
GT121
  HUS06_00745 [QKT45626.1]
GTnc
  HUS06_08840 [QKT47139.1]
PL22
  HUS06_04730 [QKT46367.1]
CE4
  HUS06_12900 (PuuE) [QKT47860.1]
CE4+GH153
  HUS06_24795 (PgaB) [QKT50034.1]
CE8
  HUS06_18895 [QKT48962.1]
CE9
  HUS06_19335 (NagA) [QKT49037.1]
CE11
  HUS06_22535 (LpxC) [QKT49622.1]
CBM34+GH13
  HUS06_21230 (MalZ) [QKT49389.1]
CBM41+CBM48+GH13
  HUS06_22205 (PulA) [QKT49562.1]
CBM48+GH13
  HUS06_01610 (GlgB) [QKT45788.1]
  HUS06_01615 (GlgX) [QKT45789.1]
CBM50
  HUS06_09785 (MepM) [QKT47299.1]
  HUS06_05495 (NlpD) [QKT46513.1]
  HUS06_13235 (LysM) [QKT47921.1]
  HUS06_04480 [QKT46322.1]